Selenocompound metabolism - Amycolatopsis methanolica
KEGG pathway amq00450
Organism: Amycolatopsis methanolica (Prokaryotes > Bacteria > Actinomycetota > Amycolatopsis)
The steps and any description are KEGG's general ones. This genome's genes are matched to them by orthology.
Class: Metabolism > Metabolism of other amino acids

## Reactions
L-Selenocysteine => L-Alanine + Hydrogen selenide. L-Selenocysteine + Reduced acceptor <=> Hydrogen selenide + L-Alanine + Acceptor (R03599, EC 4.4.1.16). Catalysed by cysteine desulfurase / selenocysteine lyase: csdB (AMETH_4063), iscS (AMETH_5165).
Hydrogen selenide => Selenophosphoric acid. ATP + Hydrogen selenide + H2O <=> AMP + Selenophosphoric acid + Orthophosphate (R03595, EC 2.7.9.3). Catalysed by selenide, water dikinase: selD (AMETH_6488).
L-Seryl-tRNA(Sec) + Selenophosphoric acid => L-Selenocysteinyl-tRNA(Sec). L-Seryl-tRNA(Sec) + Selenophosphoric acid <=> L-Selenocysteinyl-tRNA(Sec) + Orthophosphate (R08219, EC 2.9.1.1). Catalysed by L-seryl-tRNA(Ser) seleniumtransferase: selA (AMETH_6487).
Selenate => Adenylyl selenate. ATP + Selenate <=> Diphosphate + Adenylyl selenate (R04929, EC 2.7.7.4). Catalysed by sulfate adenylyltransferase subunit 1: cysN (AMETH_1888); sulfate adenylyltransferase subunit 2: cysD (AMETH_1889).
L-Selenocysteine => L-Selenocystathionine. O-Phosphorylhomoserine + L-Selenocysteine <=> L-Selenocystathionine + Orthophosphate (R04944, EC 2.5.1.48). Catalysed by cystathionine gamma-synthase: metB (AMETH_0072), metB (AMETH_5887).
Selenohomocysteine => L-Selenomethionine. Selenohomocysteine + 5-Methyltetrahydropteroyltri-L-glutamate <=> L-Selenomethionine + Tetrahydropteroyltri-L-glutamate (R09365, EC 2.1.1.13). Catalysed by 5-methyltetrahydrofolate--homocysteine methyltransferase: metH (AMETH_2805), metH (AMETH_3562); methionine synthase / methylenetetrahydrofolate reductase (NADH): AMETH_2430.
L-Selenomethionine => Selenomethionyl-tRNA(Met). ATP + L-Selenomethionine + tRNA(Met) <=> AMP + Diphosphate + Selenomethionyl-tRNA(Met) (R04773, EC 6.1.1.10). Catalysed by methionyl-tRNA synthetase: metG (AMETH_5988).
L-Selenocysteine => L-Selenocystathionine. O-Succinyl-L-homoserine + L-Selenocysteine <=> L-Selenocystathionine + Succinate (R04946, EC 2.5.1.48). Catalysed by cystathionine gamma-synthase: metB.
Selenite => Hydrogen selenide. Hydrogen selenide + 3 NADP+ + 3 H2O <=> Selenite + 3 NADPH + 5 H+ (R03596, EC 1.8.1.9). Catalysed by thioredoxin reductase (NADPH): trxB (AMETH_4342), trxB (AMETH_3649), trxB (AMETH_7061).
Methylselenic acid => Methaneselenol. 2 NADPH + 2 H+ + Methylselenic acid <=> 2 NADP+ + 2 H2O + Methaneselenol (R09372, EC 1.8.1.9). Catalysed by thioredoxin reductase (NADPH): trxB.
